Pathway: Small cell lung cancer - Lemur catta (Ring-tailed lemur)
KEGG pathway lcat05222
Organism: Lemur catta (Ring-tailed lemur) (Eukaryotes > Animals > Mammals > Primates)
Derived from the reference map by orthology, which does not show that the pathway is active here.
Class: Human Diseases > Cancer: specific types

Lung cancer is a leading cause of cancer death among men and women in industrialized countries. Small cell lung carcinoma (SCLC) is a highly aggressive neoplasm, which accounts for approximately 25% of all lung cancer cases. Molecular mechanisms altered in SCLC include induced expression of oncogene, MYC, and loss of tumorsuppressor genes, such as p53, PTEN, RB, and FHIT. The overexpression of MYC proteins in SCLC is largely a result of gene amplification. Such overexpression leads to more rapid proliferation and loss of terminal differentiation. Mutation or deletion of p53 or PTEN can lead to more rapid proliferation and reduced apoptosis. The retinoblastoma gene RB1 encodes a nuclear phosphoprotein that helps to regulate cell-cycle progression. The fragile histidine triad gene FHIT encodes the enzyme diadenosine triphosphate hydrolase, which is thought to have an indirect role in proapoptosis and cell-cycle control.

Interactions and regulation (reference wiring, genes placed by orthology):
Retinoate/9-cis-Retinoic acid has lost its interaction with the complex of RXRA/RXRB/RXRG + RARB.
BCL2 inhibits BAX.
TP53 has lost its interaction with CDKN1A, GADD45B/GADD45A/GADD45G, BAX, BAK1, DDB2 and POLK.
123620171 [CYC] group (123620171 [CYC], 123638028 [CYC], 123638197 [CYC], 123639916 [CYC], 123643690 [CYC], 123645426 [CYC], 123647359 [CYC], 123650585 [CYC]) has lost its interaction with CASP9.
CASP9 has lost its interaction with CASP3.
APAF1 has lost its interaction with CASP9.
E2F1/E2F2/E2F3 dissociates from RB1.
The complex of MAX + MYC induces expression of the complex of CDK4/CDK6 + CCND1 and CKS1B/CKS2/123647297 [CKS1].
The complex of MAX + MYC inhibits ZBTB17.
ZBTB17 induces expression of CDKN2B.
CDKN2B inhibits the complex of CDK4/CDK6 + CCND1.
The complex of CDK4/CDK6 + CCND1 phosphorylates RB1.
CKS1B/CKS2/123647297 [CKS1] activates SKP2.
SKP2 inhibits CDKN1B.
CDKN1B inhibits the complex of CCNE1/CCNE2 + CDK2.
The complex of CCNE1/CCNE2 + CDK2 phosphorylates RB1.
LAMC1 group (LAMC1, LAMB1, LAMA1, LAMA2, FN1, COL4A5, COL4A6, COL4A3, COL4A4, COL4A1, COL4A2, LAMA5, LAMA4, LAMB2, LAMB3, LAMB4, LAMC2, LAMC3, 123621656 [LAMA3_5]) activates the complex of ITGB1 + ITGA2B group (ITGA2B, ITGA2, ITGA3, ITGA6, ITGAV).
The complex of ITGB1 + ITGA2B group activates PTK2.
PTK2 activates PIK3CB group (PIK3CB, PIK3CA, PIK3CD, PIK3R2, PIK3R1, 123634187 [PIK3R1_2_3]).
PIK3CB group is linked to AKT2/AKT3/AKT1 via Phosphatidylinositol-3,4,5-trisphosphate.
AKT2/AKT3/AKT1 activates CHUK/IKBKB/IKBKG by phosphorylation.
CHUK/IKBKB/IKBKG phosphorylates NFKBIA.
NFKBIA dissociates from NFKB1/RELA.
NFKB1/RELA induces expression of CCND1, BIRC2 group (BIRC2, BIRC3, XIAP, BIRC7), BCL2L1, TRAF1 group (TRAF1, TRAF2, TRAF3, TRAF6, TRAF4, TRAF5), PTGS2 and NOS2.
PTEN has lost its interaction with Phosphatidylinositol-3,4,5-trisphosphate.

Genes:
PIK3CB (123629856): phosphatidylinositol 4,5-bisphosphate 3-kinase catalytic subunit beta isoform isoform X1 [K00922; EC 2.7.1.153]
PIK3CA (123630278): phosphatidylinositol 4,5-bisphosphate 3-kinase catalytic subunit alpha isoform [K00922; EC 2.7.1.153]
PIK3CD (123634506): phosphatidylinositol 4,5-bisphosphate 3-kinase catalytic subunit delta isoform [K00922; EC 2.7.1.153]
PTEN (123650328): phosphatidylinositol 3,4,5-trisphosphate 3-phosphatase and dual-specificity protein phosphatase PTEN [K01110; EC 3.1.3.16, 3.1.3.48, 3.1.3.67]
FHIT (123639548): bis(5'-adenosyl)-triphosphatase [K01522; EC 3.6.1.29]
APAF1 (123639404): apoptotic protease-activating factor 1 isoform X1 [K02084]
CDK4 (123639589): cyclin-dependent kinase 4 [K02089; EC 2.7.11.22]
CDK6 (123647595): cyclin-dependent kinase 6 isoform X1 [K02091; EC 2.7.11.22]
BAX (123623846): apoptosis regulator BAX isoform X1 [K02159]
BCL2 (123621883): apoptosis regulator Bcl-2 [K02161]
CASP3 (123638644): caspase-3 isoform X1 [K02187; EC 3.4.22.56]
CDK2 (123639673): cyclin-dependent kinase 2 isoform X1 [K02206; EC 2.7.11.22]
CKS1B (123634040): cyclin-dependent kinase regulatory subunit CKS1 [K02219]
CKS2 (123645858): cyclin-dependent kinase regulatory subunit CKS1 [K02219]
123647297: cyclin-dependent kinase regulatory subunit CKS1 [K02219]
NFKB1 (123627206): nuclear factor NF-kappa-B p105 subunit isoform X1 [K02580]
123634187: phosphatidylinositol 3-kinase regulatory subunit gamma [K02649]
PIK3R2 (123639706): phosphatidylinositol 3-kinase regulatory subunit beta [K02649]
PIK3R1 (123648578): phosphatidylinositol 3-kinase regulatory subunit alpha isoform X1 [K02649]
TRAF1 (123646265): TNF receptor-associated factor 1 [K03172]
TRAF2 (123645603): TNF receptor-associated factor 2 isoform X1 [K03173; EC 2.3.2.27]
TRAF3 (123644162): TNF receptor-associated factor 3 isoform X1 [K03174]
TRAF6 (123642600): TNF receptor-associated factor 6 [K03175; EC 2.3.2.27]
POLK (123648554): DNA polymerase kappa isoform X1 [K03511; EC 2.7.7.7]
SKP2 (123648646): S-phase kinase-associated protein 2 [K03875]
MYC (123644625): myc proto-oncogene protein [K04377]
CASP9 (123635958): caspase-9 isoform X1 [K04399; EC 3.4.22.62]
GADD45B (123633177): growth arrest and DNA damage-inducible protein GADD45 beta isoform X1 [K04402]
GADD45A (123635537): growth arrest and DNA damage-inducible protein GADD45 alpha [K04402]
GADD45G (123645865): growth arrest and DNA damage-inducible protein GADD45 gamma [K04402]
TP53 (123650900): cellular tumor antigen p53 [K04451]
MAX (123647856): protein max isoform X1 [K04453]
AKT2 (123624322): RAC-beta serine/threonine-protein kinase isoform X1 [K04456; EC 2.7.11.1]
AKT3 (123627566): RAC-gamma serine/threonine-protein kinase isoform X1 [K04456; EC 2.7.11.1]
AKT1 (123643797): RAC-alpha serine/threonine-protein kinase [K04456; EC 2.7.11.1]
CHUK (123650134): inhibitor of nuclear factor kappa-B kinase subunit alpha isoform X1 [K04467; EC 2.7.11.10]
CCND1 (123642799): G1/S-specific cyclin-D1 isoform X1 [K04503]
BCL2L1 (123622846): bcl-2-like protein 1 [K04570]
CDKN2B (123646043): cyclin-dependent kinase 4 inhibitor B isoform X1 [K04685]
XIAP (123628616): E3 ubiquitin-protein ligase XIAP [K04725; EC 2.3.2.27]
NFKBIA (123650127): NF-kappa-B inhibitor alpha [K04734]
RELA (123641353): transcription factor p65 isoform X1 [K04735]
LAMC1 (123627028): laminin subunit gamma-1 [K05635]
LAMB1 (123647712): laminin subunit beta-1 [K05636]
LAMA1 (123621697): laminin subunit alpha-1 [K05637]
LAMA2 (123633252): laminin subunit alpha-2 [K05637]
FN1 (123644039): fibronectin isoform X1 [K05717]
ITGB1 (123626683): integrin beta-1 isoform X1 [K05719]
PTK2 (123644599): focal adhesion kinase 1 isoform X1 [K05725; EC 2.7.10.2]
COL4A5 (123628143): collagen alpha-5(IV) chain isoform X1 [K06237]
COL4A6 (123628302): collagen alpha-6(IV) chain [K06237]
COL4A3 (123644098): collagen alpha-3(IV) chain [K06237]
COL4A4 (123644099): collagen alpha-4(IV) chain [K06237]
COL4A1 (123649315): collagen alpha-1(IV) chain [K06237]
COL4A2 (123649345): collagen alpha-2(IV) chain [K06237]
123621656: laminin, alpha 3/5 [K06240]
LAMA5 (123622511): LOW QUALITY PROTEIN: laminin subunit alpha-5 [K06240]
LAMA4 (123633180): laminin subunit alpha-4 isoform X1 [K06241]
LAMB2 (123623287): laminin subunit beta-2 isoform X1 [K06243]
LAMB3 (123626918): laminin subunit beta-3 [K06244]
LAMB4 (123647710): laminin subunit beta-4 [K06245]
LAMC2 (123626869): laminin subunit gamma-2 [K06246]
LAMC3 (123646589): laminin subunit gamma-3 [K06247]
ITGA2B (123621031): integrin alpha-IIb isoform X1 [K06476]
ITGA2 (123648225): integrin alpha-2 [K06481]
ITGA3 (123620728): integrin alpha-3 [K06482]
ITGA6 (123643937): integrin alpha-6 isoform X1 [K06485]
ITGAV (123643975): integrin alpha-V isoform X1 [K06487]
RB1 (123649357): retinoblastoma-associated protein isoform X1 [K06618]
E2F3 (123638325): transcription factor E2F3 isoform X1 [K06620]
CDKN1B (123639989): cyclin-dependent kinase inhibitor 1B [K06624]
CDKN1A (123632883): cyclin-dependent kinase inhibitor 1 [K06625]
CCNE1 (123624519): G1/S-specific cyclin-E1 isoform X1 [K06626]
CCNE2 (123644579): G1/S-specific cyclin-E2 isoform X1 [K06626]
IKBKB (123626609): inhibitor of nuclear factor kappa-B kinase subunit beta isoform X1 [K07209; EC 2.7.11.10]
IKBKG (123628501): NF-kappa-B essential modulator isoform X1 [K07210]
RXRA (123645800): retinoic acid receptor RXR-alpha isoform X1 [K08524]
RXRB (123631819): retinoic acid receptor RXR-beta isoform X1 [K08525]
RXRG (123634579): retinoic acid receptor RXR-gamma [K08526]
RARB (123628247): retinoic acid receptor beta isoform X1 [K08528]
123620171: cytochrome c [K08738]
123638028: cytochrome c [K08738]
123638197: cytochrome c [K08738]
123639916: cytochrome c [K08738]
123643690: cytochrome c [K08738]
123645426: cytochrome c [K08738]
123647359: cytochrome c [K08738]
123650585: cytochrome c [K08738]
E2F2 (123634427): transcription factor E2F2 isoform X1 [K09389]
TRAF4 (123620262): TNF receptor-associated factor 4 isoform X1 [K09848]
TRAF5 (123627059): TNF receptor-associated factor 5 isoform X1 [K09849]
DDB2 (123642672): DNA damage-binding protein 2 isoform X1 [K10140]
ZBTB17 (123635949): zinc finger and BTB domain-containing protein 17 isoform X1 [K10500]
PTGS2 (123626853): prostaglandin G/H synthase 2 [K11987; EC 1.14.99.1]
NOS2 (123620296): nitric oxide synthase, inducible [K13241; EC 1.14.13.39]
BAK1 (123632819): bcl-2 homologous antagonist/killer [K14021]
BIRC2 (123641896): baculoviral IAP repeat-containing protein 2 [K16060]
BIRC3 (123641897): baculoviral IAP repeat-containing protein 3 [K16060]
BIRC7 (123622768): baculoviral IAP repeat-containing protein 7 isoform X1 [K16061]
E2F1 (123622430): transcription factor E2F1 isoform X1 [K17454]
